Pathway: Phenylalanine metabolism - Heliorestis convoluta
KEGG pathway hcv00360
Organism: Heliorestis convoluta (Prokaryotes > Bacteria > Clostridia > Heliorestis)
The steps and any description are KEGG's general ones. This genome's genes are matched to them by orthology.
Class: Metabolism > Amino acid metabolism

## Reactions
Phenylacetic acid => Phenylacetyl-CoA. ATP + Phenylacetic acid + CoA <=> AMP + Diphosphate + Phenylacetyl-CoA (R02539, EC 6.2.1.30). Catalysed by phenylacetate-CoA ligase: FTV88_3371, FTV88_2174, FTV88_2417.
(3S)-3-Hydroxyadipyl-CoA => 3-Oxoadipyl-CoA. (3S)-3-Hydroxyadipyl-CoA + NAD+ <=> 3-Oxoadipyl-CoA + NADH + H+ (R06941, EC 1.1.1.157). Catalysed by 3-hydroxybutyryl-CoA dehydrogenase: FTV88_1293.
Phenylpyruvate <=> L-Phenylalanine. L-Phenylalanine + 2-Oxoglutarate <=> Phenylpyruvate + L-Glutamate (R00694, EC 2.6.1.1, 2.6.1.9). Catalysed by histidinol-phosphate aminotransferase: hisC (FTV88_2936); aspartate aminotransferase: FTV88_0212.
L-Phenylalanine => 2-Phenylacetamide. L-Phenylalanine + Oxygen <=> 2-Phenylacetamide + CO2 (R00698, EC 1.11.1.21). Catalysed by catalase-peroxidase: katG (FTV88_1410).
